Methane metabolism in unclassified Parabacteroides (metagenomic species pangenome msp_0590)
Subsystem of Gut microbiome atlas model msp_0590, a genome-scale metabolic model of unclassified Parabacteroides (metagenomic species pangenome msp_0590). It holds 7 reactions.
The model file names no subsystems; reactions are grouped by the subsystem or pathway that their identifiers have in BiGG, VMH, KEGG or MetaCyc, so a group may be only a fragment of its pathway.

1. S-Formylglutathione hydrolase, EC 3.1.2.12
   H2O + S-Formylglutathione => GSH + Formate + H+  (cytosol)

2. rxn03644, EC 5.-.-.-
   D-arabino-6-Phospho-hex-3-ulose <=> D-fructose-6-phosphate  (cytosol)

3. ATP:D-fructose-6-phosphate 1-phosphotransferase, EC 2.7.1.11
   ATP + D-fructose-6-phosphate => ADP + D-fructose-1,6-bisphosphate  (cytosol)

4. D-Fructose-1,6-bisphosphate 1-phosphohydrolase, EC 3.1.3.11
   H2O + D-fructose-1,6-bisphosphate => Phosphate + H+ + D-fructose-6-phosphate  (cytosol)

5. D-Fructose-1,6-bisphosphate D-glyceraldehyde-3-phosphate-lyase, EC 4.1.2.13
   D-fructose-1,6-bisphosphate <=> Glycerone-phosphate + Glyceraldehyde3-phosphate  (cytosol)

6. rxn11858, EC 4.1.3.-
   H2O + Acetyl-CoA + 2-Oxoadipate => CoA + H+ + (R)-(homo)2citrate  (cytosol)

7. rxn11859, EC 4.1.3.-
   H2O + Acetyl-CoA + 2-Oxopimelate => CoA + H+ + (R)-(homo)3citrate  (cytosol)